# D-Amino acid metabolism - Pseudomonas berkeleyensis MSPm1
KEGG pathway pber00470
Organism: Pseudomonas berkeleyensis MSPm1
Derived from the reference map by orthology, which does not show that the pathway is active here.
Only part of this genome's gene assignments is listed here.
Class: Metabolism > Metabolism of other amino acids

## Reactions
* LL-2,6-Diaminoheptanedioate <=> meso-2,6-Diaminoheptanedioate (R02735, EC 5.1.1.7). Catalysed by diaminopimelate epimerase: dapF (HS968_01615).
